Glutathione metabolism in Actinomadura spongiicola

Class: Sulfur metabolism. Proteins placed by automatic annotation (unreviewed entries).

Member: glutathione gamma-glutamate hydrolase (EC 3.4.19.13); gamma-glutamyltransferase (EC 2.3.2.2). Genes: ggt (D0T12_10935, A0A372GJM2)
  glutathione + H2O = L-cysteinylglycine + L-glutamate [RHEA:28807]
  an N-terminal (5-L-glutamyl)-[peptide] + an alpha-amino acid = 5-L-glutamyl amino acid + an N-terminal L-alpha-aminoacyl-[peptide] [RHEA:23904]
  an S-substituted glutathione + H2O = an S-substituted L-cysteinylglycine + L-glutamate [RHEA:59468]
